Oxidative phosphorylation - Thermus antranikianii
KEGG pathway tant00190
Organism: Thermus antranikianii (Prokaryotes > Bacteria > Deinococcota > Thermus)
The steps and any description are KEGG's general ones. This genome's genes are matched to them by orthology.
Class: Metabolism > Energy metabolism

## Reactions
* Succinate + Quinone => Fumarate + Hydroquinone. Quinone + Succinate <=> Hydroquinone + Fumarate (R02164, EC 1.3.5.1). Catalysed by succinate dehydrogenase flavoprotein subunit: KNN15_01000; succinate dehydrogenase iron-sulfur subunit: KNN15_00345, KNN15_00995; succinate dehydrogenase cytochrome b subunit: sdhC (KNN15_01010); succinate dehydrogenase membrane anchor subunit: KNN15_01005.
* Ubiquinone + NADH + H+ => Ubiquinol + NAD+. Ubiquinone + NADH + H+ + 4 H+ <=> Ubiquinol + NAD+ + 4 H+ (R11945, EC 7.1.1.2). Catalysed by NADH-quinone oxidoreductase subunit A: KNN15_07625; NADH-quinone oxidoreductase subunit B: KNN15_07620; NADH-quinone oxidoreductase subunit C: KNN15_07615; NADH-quinone oxidoreductase subunit D: nuoD (KNN15_07610); NADH-quinone oxidoreductase subunit E: nuoE (KNN15_07605); NADH-quinone oxidoreductase subunit F: nuoF (KNN15_07600), KNN15_11215; NADH-quinone oxidoreductase subunit G: nuoG (KNN15_07595); NADH-quinone oxidoreductase subunit H: nuoH (KNN15_07590); NADH-quinone oxidoreductase subunit I: nuoI (KNN15_07585); NADH-quinone oxidoreductase subunit J: KNN15_07580; NADH-quinone oxidoreductase subunit K: nuoK (KNN15_07575); NADH-quinone oxidoreductase subunit L: nuoL (KNN15_07570); NADH-quinone oxidoreductase subunit M: KNN15_07565; NADH-quinone oxidoreductase subunit N: KNN15_07560.

## Other genes on the map
* KNN15_00340: NAD(P)/FAD-dependent oxidoreductase [K03885; EC 1.6.5.9]
* KNN15_04585: heme o synthase [K02257; EC 2.5.1.141]
* KNN15_04610: cytochrome C oxidase subunit IV family protein [K02277; EC 7.1.1.9]
* KNN15_04615: cytochrome c oxidase subunit 3 [K02276; EC 7.1.1.9]
* KNN15_04620: cytochrome c oxidase subunit 3 [K02276; EC 7.1.1.9]
* KNN15_00400: cbb3-type cytochrome c oxidase subunit I [K02274; EC 7.1.1.9]
* KNN15_04625: cbb3-type cytochrome c oxidase subunit I [K02274; EC 7.1.1.9]
* KNN15_09860: b(o/a)3-type cytochrome-c oxidase subunit 1 [K02274; EC 7.1.1.9]
* ctaD (KNN15_04595): cytochrome c oxidase subunit I [K15408; EC 7.1.1.9]
* KNN15_00395: hypothetical protein [K02275; EC 7.1.1.9]
* coxB (KNN15_04590): cytochrome c oxidase subunit II [K02275; EC 7.1.1.9]
* KNN15_04630: cytochrome-c oxidase [K02275; EC 7.1.1.9]
* KNN15_09865: cupredoxin domain-containing protein [K02275; EC 7.1.1.9]
* KNN15_09355: V-type ATP synthase subunit A [K02117; EC 7.1.2.2, 7.2.2.1]
* KNN15_09360: V-type ATP synthase subunit B [K02118]
* KNN15_09345: V-type ATPase subunit [K02119]
* atpD (KNN15_09365): V-type ATP synthase subunit D [K02120]
* KNN15_09340: V-type ATP synthase subunit E [K02121]
* atpF (KNN15_09350): V-type ATP synthase subunit F [K02122]
* KNN15_09330: V-type ATP synthase subunit I [K02123]
* KNN15_09335: F0F1 ATP synthase subunit C [K02124]
* KNN15_04085: inorganic diphosphatase [K01507; EC 3.6.1.1]

## Modules complete in this genome
* NADH:quinone oxidoreductase, prokaryotes (M00144)
* Succinate dehydrogenase, prokaryotes (M00149)
* Cytochrome c oxidase, prokaryotes (M00155)
